Gut microbiome atlas model msp_0879: Reactions with no subsystem (part 1 of 2)
Organism: unclassified Faecalibacterium (metagenomic species pangenome msp_0879)
371 reactions.

reaction | equation | compartment | EC | gene rule | PMID
Triphosphate phosphohydrolase | Phosphate + PPi => H2O + Triphosphate | cytosol | 3.6.1.25, 3.6.1.1 | - | -
ATP:polyphosphate phosphotransferase | ADP + H+ + Triphosphate => ATP + PPi | cytosol | 2.7.4.1 | - | -
adenylate kinase (Inorganic triphosphate) | AMP + H+ + Triphosphate <=> ADP + PPi | cytosol | 2.7.4.3 | - | -
Adenosine 3',5'-bisphosphate 3'(2')-phosphohydrolase | H2O + Adenosine 3-5-bisphosphate => Phosphate + AMP + H+ | cytosol | 3.1.3.7 | - | -
ATP:D-fructose 6-phosphotransferase | ATP + D-Fructose => ADP + D-fructose-6-phosphate | cytosol | 2.7.1.1, 2.7.1.4 | - | -
Pyrophosphate:D-fructose-6-phosphate 1-phosphotransferase | PPi + D-fructose-6-phosphate => Phosphate + H+ + D-fructose-1,6-bisphosphate | cytosol | 2.7.1.90 | - | -
CTP:D-fructose-6-phosphate 1-phosphotransferase | CTP + D-fructose-6-phosphate => CDP + D-fructose-1,6-bisphosphate | cytosol | 2.7.1.11 | - | -
CTP:pyruvate O2-phosphotransferase | Phosphoenolpyruvate + CDP => Pyruvate + CTP | cytosol | 2.7.1.40 | - | -
Cystathionine L-homocysteine-lyase (deaminating) | H2O + Cystathionine <=> NH3 + Pyruvate + Homocysteine | cytosol | 4.4.1.8 | - | -
2-Acetolactate pyruvate-lyase (carboxylating) | TPP + ALCTT <=> Pyruvate + 2-Hydroxyethyl-ThPP | cytosol | 2.2.1.6 | - | -
Phosphoenolpyruvate:protein-L-histidine N-pros-phosphotransferase | Pyruvate + H+ + Protein N-pros-phosphohistidine => Phosphoenolpyruvate + Protein histidine | cytosol | 2.7.3.9 | - | -
UTP:pyruvate O2-phosphotransferase | UDP + Phosphoenolpyruvate => Pyruvate + UTP | cytosol | 2.7.1.40 | - | -
rxn90004 | Pyruvate + dCTP <=> Phosphoenolpyruvate + dCDP | cytosol | 2.7.1.40 | - | -
ITP:pyruvate O2-phosphotransferase | Phosphoenolpyruvate + IDP => Pyruvate + ITP | cytosol | 2.7.1.40 | - | -
rxn90005 | Pyruvate + TTP <=> Phosphoenolpyruvate + dTDP | cytosol | 2.7.1.40 | - | -
ITP:D-fructose-6-phosphate 1-phosphotransferase | ITP + D-fructose-6-phosphate => IDP + D-fructose-1,6-bisphosphate | cytosol | 2.7.1.11 | - | -
ITP:Sedoheptulose 7-phosphate 1-phosphotransferase | ITP + Sedoheptulose7-phosphate => IDP + Sedoheptulose 1,7-bisphosphate | cytosol | 2.7.1.11 | - | -
UTP:D-fructose-6-phosphate 1-phosphotransferase | UTP + D-fructose-6-phosphate => UDP + D-fructose-1,6-bisphosphate | cytosol | 2.7.1.11 | - | -
UTP:Sedoheptulose 7-phosphate 1-phosphotransferase | UTP + Sedoheptulose7-phosphate => UDP + Sedoheptulose 1,7-bisphosphate | cytosol | 2.7.1.11 | - | -
UDP-N-acetylglucosamine diphosphorylase | UTP + N-Acetyl-D-glucosamine1-phosphate <=> PPi + UDP-N-acetyl-D-galactosamine | cytosol | 2.7.7.23 | - | -
UDP-N-acetyl-D-galactosamine pyrophosphohydrolase (periplasm) | H2O + UDP-N-acetyl-D-galactosamine => UMP + N-Acetyl-D-galactosamine 1-phosphate | cytosol | 3.6.1.45 | - | -
UDPMurAc(oyl-L-Ala-D-gamma-Glu-L-Lys-D-Ala-D-Ala):undecaprenyl- | Undecaprenylphosphate + UDP-N-acetylmuramoyl-L-alanyl-D-glutamyl-L-lysyl-D-alanyl-D-alanine <=> UMP + N-acetylmuramoyl-L-alanyl-D-glutamyl-L-lysyl-D-alanyl-D-alanine-diphosphoundecaprenol | cytosol | 2.7.8.13 | - | -
UDP-N-acetylglucosamine-N-acetylmuramyl-(pentapeptide)pyrophosphoryl-undecaprenol N-acetylglucosamine transferase | UDP-N-acetylglucosamine + N-acetylmuramoyl-L-alanyl-D-glutamyl-L-lysyl-D-alanyl-D-alanine-diphosphoundecaprenol <=> UDP + Undecaprenyl-diphospho-N-acetylmuramoyl-(N-acetylglucosamine)-L-alanyl-D-glutamyl-L-lysyl-D-alanyl-D-alanine | cytosol | 2.4.1.227 | - | -
Undecaprenyl-diphospho-N-acetylmuramoyl-(N-acetylglucosamine)- | ATP + NH3 + Undecaprenyl-diphospho-N-acetylmuramoyl-(N-acetylglucosamine)-L-alanyl-D-glutamyl-L-lysyl-D-alanyl-D-alanine => ADP + Phosphate + H+ + Undecaprenyl-diphospho-N-acetylmuramoyl-(N-acetylglucosamine)-L-alanyl-D-glutaminyl-L-lysyl-D-alanyl-D-alanine | cytosol | 6.3.1.2 | - | -
N-acetyl-D-galactosamine 1-phosphatase (periplasm) | H2O + N-Acetyl-D-galactosamine 1-phosphate => Phosphate + H+ + N-Acetyl-D-chondrosamine | cytosol | 3.1.3.10 | - | -
Biomass_Bacteria | 54.613 H2O + 59.98 ATP + 0.001787 NAD + 4.5e-05 NADH + 0.000335 NADPH + 0.000112 NADP + 0.000168 CoA + 0.01128 NH3 + 0.000223 FAD + 0.000223 Pyridoxal phosphate + 0.000223 S-Adenosyl-L-methionine + 0.000279 Acetyl-CoA + 0.2557 L-Glutamate + 0.000223 Heme + 0.003008 Mn2+ + 0.5953 Glycine + 0.003008 Zn2+ + 0.4991 L-Alanine + 0.2091 GTP + 0.3334 L-Lysine + 0.2342 L-Aspartate + 0.000223 GSH + 0.00376 Sulfate + 0.2874 L-Arginine + 0.1298 CTP + 0.2557 L-Glutamine + 0.2097 L-Serine + 0.000223 TPP + 0.003008 Cu2+ + 0.1493 L-Methionine + 0.1401 UTP + 0.004512 Ca2+ + 0.05523 L-Tryptophan + 0.18 L-Phenylalanine + 0.134 L-Tyrosine + 3.1e-05 Malonyl-CoA + 9.8e-05 Succinyl-CoA + 0.08899 L-Cysteine + 0.000223 Tetrahydrofolate + 0.004512 Cl- + 0.4378 L-Leucine + 0.02481 dATP + 0.03327 Putrescine + 0.0921 L-Histidine + 0.000223 5-10-Methylenetetrahydrofolate + 0.2148 L-Proline + 0.2342 L-Asparagine + 0.003008 Co2+ + 0.4119 L-Valine + 0.2465 L-Threonine + 0.000223 10-Formyltetrahydrofolate + 0.000223 Chorismate + 0.000223 Riboflavin + 0.02561 dGTP + 0.007519 Mg + 0.006744 Spermidine + 0.2823 L-Isoleucine + 0.000223 5-Methyltetrahydrofolate + 0.02561 dCTP + 0.02481 TTP + 0.000223 Siroheme + 5.5e-05 Bactoprenyl diphosphate + 0.006767 Fe2+ + 0.006767 fe3 + 0.001345 two linked disacharide tripeptide murein units (uncrosslinked, middle of chain) + 0.000605 two disacharide linked murein units, tripeptide crosslinked tetrapeptide (A2pm->D-ala) (middle of chain) + 0.005381 two linked disacharide tetrapeptide murein units (uncrosslinked, middle of chain) + 0.005448 two disacharide linked murein units, tetrapeptide corsslinked tetrapeptide (A2pm->D-ala) (middle of chain) + 0.000673 three disacharide linked murein units (tetrapeptide crosslinked tetrapeptide (A2pm->D-ala) & tetrapeptide corsslinked tetrapeptide (A2pm->D-ala)) (middle of chain) => 59.81 ADP + 58.8062 Phosphate + 0.7498 PPi + 59.81 H+ + Biomass | cytosol | - | - | -
(S)-2-Aceto-2-hydroxybutanoate pyruvate-lyase (carboxylating) | 2-Oxobutyrate + 2-Hydroxyethyl-ThPP => TPP + 2-Aceto-2-hydroxybutanoate | cytosol | 2.2.1.6 | - | -
D-xylulose-5-phosphate:thiamin diphosphate | TPP + D-Xylulose5-phosphate <=> Glyceraldehyde3-phosphate + 2-(1,2-Dihydroxyethyl)-TPP | cytosol | 2.2.1.1, 2.2.1.3 | - | -
D-Sedoheptulose-7-phosphate:thiamin diphosphate | TPP + Sedoheptulose7-phosphate <=> ribose-5-phosphate + 2-(1,2-Dihydroxyethyl)-TPP | cytosol | 2.2.1.1 | - | -
CTP:Sedoheptulose 7-phosphate 1-phosphotransferase | CTP + Sedoheptulose7-phosphate => CDP + Sedoheptulose 1,7-bisphosphate | cytosol | 2.7.1.11 | - | -
ribonucleoside-triphosphate reductase (CTP) (flavodoxin) | CTP + flavodoxin (reduced) <=> H2O + dCTP + flavodoxin (oxidized) | cytosol | - | - | -
flavodoxin reductase (NADPH) | NADPH + H+ + flavodoxin (oxidized) <=> NADP + flavodoxin (reduced) | cytosol | 1.18.1.2 | - | -
ribonucleoside-triphosphate reductase (ATP) (flavodoxin) | ATP + flavodoxin (reduced) <=> H2O + dATP + flavodoxin (oxidized) | cytosol | - | - | -
phosphopantothenate-cysteine ligase | CTP + L-Cysteine + 4-phosphopantothenate => Phosphate + H+ + CDP + (R)-4'-Phosphopantothenoyl-L-cysteine | cytosol | 6.3.2.5 | - | -
D-Glucose-6-phosphate ketol-isomerase | D-glucose-6-phosphate <=> D-fructose-6-phosphate | cytosol | 5.3.1.9 | - | -
trans-1,2-dihydrobenzene-1,2-diol:NADP+ oxidoreductase | NADP + trans-1,2-Dihydrobenzene-1,2-diol => NADPH + H+ + Catechol | cytosol | 1.3.1.20 | - | -
1L-myo-Inositol-1-phosphate lyase (isomerizing) | Inositol 1-phosphate <=> D-glucose-6-phosphate | cytosol | 5.5.1.4 | - | -
Glycerophosphodiester glycerophosphohydrolase | H2O + Glycerophosphodiester => Alcohol + Glycerol-3-phosphate | cytosol | 3.1.4.46 | - | -
G3POA_BS | Glycerol-3-phosphate + 0.1 Palmitoyl-CoA + 0.03 strcoa + 0.03 Myristoyl-CoA + 0.07 fa11coa + 0.17 fa12coa + 0.01 fa1coa + 0.2 fa3coa + 0.34 fa4coa + 0.05 fa6coa <=> CoA + 0.01 1ag3p_BS | cytosol | 2.3.1.15 | - | -
glycerol-3-phosphate O-acyltransferase | Glycerol-3-phosphate + 0.1 Palmitoyl-CoA + 0.03 strcoa + 0.03 Myristoyl-CoA + 0.07 Iso-C17:0 CoA + 0.17 Anteiso-C17:0 CoA + 0.01 Iso-C14:0 CoA + 0.2 Iso-C15:0 CoA + 0.34 Anteiso-C15:0 CoA + 0.05 Iso-C16:0 CoA <=> CoA + 0.01 1ag3p_BS | cytosol | 2.3.1.15 | - | -
glycerol-3-phosphate acyltransferase (C12:0) | Glycerol-3-phosphate + Dodecanoyl-ACP => ACP + 1-dodecanoyl-sn-glycerol 3-phosphate | cytosol | 2.3.1.15 | - | -
1-tetradec-7-enoyl-sn-glycerol 3-phosphate O-acyltransferase (n-C14:1) | Tetradecenoyl-ACP + 1-tetradec-7-enoyl-sn-glycerol 3-phosphate <=> ACP + 1,2-ditetradec-7-enoyl-sn-glycerol 3-phosphate | cytosol | 2.3.1.51 | - | -
1-octadec-7-enoyl-sn-glycerol 3-phosphate O-acyltransferase (n-C18:1) | Octadecenoyl-ACP + 1-octadec-11-enoyl-sn-glycerol 3-phosphate <=> ACP + 1,2-dioctadec-11-enoyl-sn-glycerol 3-phosphate | cytosol | 2.3.1.51 | - | -
glycerol-3-phosphate acyltransferase (C14:1) | Glycerol-3-phosphate + Tetradecenoyl-ACP <=> ACP + 1-tetradec-7-enoyl-sn-glycerol 3-phosphate | cytosol | 2.3.1.15 | - | -
glycerol-3-phosphate acyltransferase (C18:1) | Glycerol-3-phosphate + Octadecenoyl-ACP <=> ACP + 1-octadec-11-enoyl-sn-glycerol 3-phosphate | cytosol | 2.3.1.15 | - | -
Lysophospholipase L1 (2-acylglycerophosphotidate, n-C18:1) (periplasm) | H2O + 1-octadec-11-enoyl-sn-glycerol 3-phosphate => H+ + Glycerol-3-phosphate + octadecenoate | cytosol | 3.1.1.5 | - | -
glycerol-3-phosphate acyltransferase (C14:0) | Glycerol-3-phosphate + Myristoyl-ACP => ACP + 1-tetradecanoyl-sn-glycerol 3-phosphate | cytosol | 2.3.1.15 | - | -
1-tetradecanoyl-sn-glycerol 3-phosphate O-acyltransferase (n-C14:0) | Myristoyl-ACP + 1-tetradecanoyl-sn-glycerol 3-phosphate => ACP + 1,2-ditetradecanoyl-sn-glycerol 3-phosphate | cytosol | 2.3.1.51 | - | -
Phosphatidate phosphatase (n-C14:0) | H2O + 1,2-ditetradecanoyl-sn-glycerol 3-phosphate => Phosphate + H+ + 1,2-Diacyl-sn-glycerol ditetradecanoyl | cytosol | 3.1.3.4 | - | -
diacylglycerol kinase (n-C14:0) | ATP + 1,2-Diacyl-sn-glycerol ditetradecanoyl => ADP + 1,2-ditetradecanoyl-sn-glycerol 3-phosphate | cytosol | 2.7.1.107 | - | -
Lysophospholipase L1 (2-acylglycerophosphotidate, n-C14:0) (periplasm) | H2O + 1-tetradecanoyl-sn-glycerol 3-phosphate => H+ + Glycerol-3-phosphate + Myristic acid | cytosol | 3.1.1.5 | - | -
glycerol-3-phosphate acyltransferase (C16:0) | Glycerol-3-phosphate + Palmitoyl-ACP => ACP + 1-hexadecanoyl-sn-glycerol 3-phosphate | cytosol | 2.3.1.15 | - | -
1-hexadecanoyl-sn-glycerol 3-phosphate O-acyltransferase (n-C16:0) | Palmitoyl-ACP + 1-hexadecanoyl-sn-glycerol 3-phosphate => ACP + 1,2-dihexadecanoyl-sn-glycerol 3-phosphate | cytosol | 2.3.1.51 | - | -
Phosphatidate phosphatase (n-C16:0) | H2O + 1,2-dihexadecanoyl-sn-glycerol 3-phosphate => Phosphate + H+ + 1,2-Diacyl-sn-glycerol dihexadecanoyl | cytosol | 3.1.3.4 | - | -
diacylglycerol kinase (n-C16:0) | ATP + 1,2-Diacyl-sn-glycerol dihexadecanoyl => ADP + 1,2-dihexadecanoyl-sn-glycerol 3-phosphate | cytosol | 2.7.1.107 | - | -
Lysophospholipase L1 (2-acylglycerophosphotidate, n-C16:0) (periplasm) | H2O + 1-hexadecanoyl-sn-glycerol 3-phosphate => H+ + Glycerol-3-phosphate + Palmitate | cytosol | 3.1.1.5 | - | -
glycerol-3-phosphate acyltransferase (C16:1) | Glycerol-3-phosphate + Hexadecenoyl-ACP => ACP + 1-hexadec-9-enoyl-sn-glycerol 3-phosphate | cytosol | 2.3.1.15 | - | -
1-hexadec-7-enoyl-sn-glycerol 3-phosphate O-acyltransferase (n-C16:1) | Hexadecenoyl-ACP + 1-hexadec-9-enoyl-sn-glycerol 3-phosphate => ACP + 1,2-dihexadec-9-enoyl-sn-glycerol 3-phosphate | cytosol | 2.3.1.51 | - | -
Phosphatidate phosphatase (n-C16:1) | H2O + 1,2-dihexadec-9-enoyl-sn-glycerol 3-phosphate => Phosphate + H+ + 1,2-Diacyl-sn-glycerol dihexadec-9-enoyl | cytosol | 3.1.3.4 | - | -
diacylglycerol kinase (n-C16:1) | ATP + 1,2-Diacyl-sn-glycerol dihexadec-9-enoyl => ADP + 1,2-dihexadec-9-enoyl-sn-glycerol 3-phosphate | cytosol | 2.7.1.107 | - | -
Lysophospholipase L1 (2-acylglycerophosphotidate, n-C16:1) (periplasm) | H2O + 1-hexadec-9-enoyl-sn-glycerol 3-phosphate => H+ + Glycerol-3-phosphate + hexadecenoate | cytosol | 3.1.1.5 | - | -
glycerol-3-phosphate acyltransferase (C18:0) | Glycerol-3-phosphate + Octadecanoyl-ACP => ACP + 1-octadecanoyl-sn-glycerol 3-phosphate | cytosol | 2.3.1.15 | - | -
1-octadecanoyl-sn-glycerol 3-phosphate O-acyltransferase (n-C18:0) | Octadecanoyl-ACP + 1-octadecanoyl-sn-glycerol 3-phosphate => ACP + 1,2-dioctadecanoyl-sn-glycerol 3-phosphate | cytosol | 2.3.1.51 | - | -
Phosphatidate phosphatase (n-C18:0) | H2O + 1,2-dioctadecanoyl-sn-glycerol 3-phosphate => Phosphate + H+ + 1,2-Diacyl-sn-glycerol dioctadecanoyl | cytosol | 3.1.3.4 | - | -
diacylglycerol kinase (n-C18:0) | ATP + 1,2-Diacyl-sn-glycerol dioctadecanoyl => ADP + 1,2-dioctadecanoyl-sn-glycerol 3-phosphate | cytosol | 2.7.1.107 | - | -
Lysophospholipase L1 (2-acylglycerophosphotidate, n-C18:0) (periplasm) | H2O + 1-octadecanoyl-sn-glycerol 3-phosphate => H+ + Glycerol-3-phosphate + ocdca | cytosol | 3.1.1.5 | - | -
palmitoyl-glycerol-3-phosphate O-acyltransferase | Glycerol-3-phosphate + Palmitoyl-CoA => CoA + 1-hexadecanoyl-sn-glycerol 3-phosphate | cytosol | 2.3.1.15 | - | -
palmitoyl-1-acylglycerol-3-phosphate O-acyltransferase | Palmitoyl-CoA + 1-hexadecanoyl-sn-glycerol 3-phosphate => CoA + 1,2-dihexadecanoyl-sn-glycerol 3-phosphate | cytosol | 2.3.1.51 | - | -
myristoyl-glycerol-3-phosphate O-acyltransferase | Glycerol-3-phosphate + Myristoyl-CoA => CoA + 1-tetradecanoyl-sn-glycerol 3-phosphate | cytosol | 2.3.1.15 | - | -
myristoyl-1-acylglycerol-3-phosphate O-acyltransferase | Myristoyl-CoA + 1-tetradecanoyl-sn-glycerol 3-phosphate => CoA + 1,2-ditetradecanoyl-sn-glycerol 3-phosphate | cytosol | 2.3.1.51 | - | -
isoheptadecanoyl-glycerol-3-phosphate O-acyltransferase | Glycerol-3-phosphate + fa11coa => CoA + 1-isoheptadecanoyl-sn-glycerol 3-phosphate | cytosol | 2.3.1.15 | - | -
isoheptadecanoyl-1-acylglycerol-3-phosphate O-acyltransferase | fa11coa + 1-isoheptadecanoyl-sn-glycerol 3-phosphate => CoA + 1,2-diisoheptadecanoyl-sn-glycerol 3-phosphate | cytosol | 2.3.1.51 | - | -
isoheptadecanoyl-phosphatidic acid phosphatase | H2O + 1,2-diisoheptadecanoyl-sn-glycerol 3-phosphate => Phosphate + H+ + 1,2-Diisoheptadecanoyl-sn-glycerol | cytosol | 3.1.3.4 | - | -
isoheptadecanoyl-Diacylglycerol kinase | ATP + 1,2-Diisoheptadecanoyl-sn-glycerol => ADP + 1,2-diisoheptadecanoyl-sn-glycerol 3-phosphate | cytosol | 2.7.1.107 | - | -
anteisoheptadecanoyl-glycerol-3-phosphate O-acyltransferase | Glycerol-3-phosphate + fa12coa => CoA + 1-anteisoheptadecanoyl-sn-glycerol 3-phosphate | cytosol | 2.3.1.15 | - | -
anteisoheptadecanoyl-1-acylglycerol-3-phosphate O-acyltransferase | fa12coa + 1-anteisoheptadecanoyl-sn-glycerol 3-phosphate => CoA + 1,2-dianteisoheptadecanoyl-sn-glycerol 3-phosphate | cytosol | 2.3.1.51 | - | -
anteisoheptadecanoyl-phosphatidic acid phosphatase | H2O + 1,2-dianteisoheptadecanoyl-sn-glycerol 3-phosphate => Phosphate + H+ + 1,2-Dianteisoheptadecanoyl-sn-glycerol | cytosol | 3.1.3.4 | - | -
anteisoheptadecanoyl-Diacylglycerol kinase | ATP + 1,2-Dianteisoheptadecanoyl-sn-glycerol => ADP + 1,2-dianteisoheptadecanoyl-sn-glycerol 3-phosphate | cytosol | 2.7.1.107 | - | -
isotetradecanoyl-glycerol-3-phosphate O-acyltransferase | Glycerol-3-phosphate + fa1coa => CoA + 1-isotetradecanoyl-sn-glycerol 3-phosphate | cytosol | 2.3.1.15 | - | -
isotetradecanoyl-1-acylglycerol-3-phosphate O-acyltransferase | fa1coa + 1-isotetradecanoyl-sn-glycerol 3-phosphate => CoA + 1,2-diisotetradecanoyl-sn-glycerol 3-phosphate | cytosol | 2.3.1.51 | - | -
isotetradecanoyl-phosphatidic acid phosphatase | H2O + 1,2-diisotetradecanoyl-sn-glycerol 3-phosphate => Phosphate + H+ + 1,2-Diisotetradecanoyl-sn-glycerol | cytosol | 3.1.3.4 | - | -
isotetradecanoyl-Diacylglycerol kinase | ATP + 1,2-Diisotetradecanoyl-sn-glycerol => ADP + 1,2-diisotetradecanoyl-sn-glycerol 3-phosphate | cytosol | 2.7.1.107 | - | -
isopentadecanoyl-glycerol-3-phosphate O-acyltransferase | Glycerol-3-phosphate + fa3coa => CoA + 1-isopentadecanoyl-sn-glycerol 3-phosphate | cytosol | 2.3.1.15 | - | -
isopentadecanoyl-1-acylglycerol-3-phosphate O-acyltransferase | fa3coa + 1-isopentadecanoyl-sn-glycerol 3-phosphate => CoA + 1,2-diisopentadecanoyl-sn-glycerol 3-phosphate | cytosol | 2.3.1.51 | - | -
isopentadecanoyl-phosphatidic acid phosphatase | H2O + 1,2-diisopentadecanoyl-sn-glycerol 3-phosphate => Phosphate + H+ + 1,2-Diisopentadecanoyl-sn-glycerol | cytosol | 3.1.3.4 | - | -
isopentadecanoyl-Diacylglycerol kinase | ATP + 1,2-Diisopentadecanoyl-sn-glycerol => ADP + 1,2-diisopentadecanoyl-sn-glycerol 3-phosphate | cytosol | 2.7.1.107 | - | -
anteisopentadecanoyl-glycerol-3-phosphate O-acyltransferase | Glycerol-3-phosphate + fa4coa => CoA + 1-anteisopentadecanoyl-sn-glycerol 3-phosphate | cytosol | 2.3.1.15 | - | -
anteisopentadecanoyl-1-acylglycerol-3-phosphate O-acyltransferase | fa4coa + 1-anteisopentadecanoyl-sn-glycerol 3-phosphate => CoA + 1,2-dianteisopentadecanoyl-sn-glycerol 3-phosphate | cytosol | 2.3.1.51 | - | -
anteisopentadecanoyl-phosphatidic acid phosphatase | H2O + 1,2-dianteisopentadecanoyl-sn-glycerol 3-phosphate => Phosphate + H+ + 1,2-Dianteisopentadecanoyl-sn-glycerol | cytosol | 3.1.3.4 | - | -
anteisopentadecanoyl-Diacylglycerol kinase | ATP + 1,2-Dianteisopentadecanoyl-sn-glycerol => ADP + 1,2-dianteisopentadecanoyl-sn-glycerol 3-phosphate | cytosol | 2.7.1.107 | - | -
isohexadecanoyl-glycerol-3-phosphate O-acyltransferase | Glycerol-3-phosphate + fa6coa => CoA + 1-isohexadecanoyl-sn-glycerol 3-phosphate | cytosol | 2.3.1.15 | - | -
isohexadecanoyl-1-acylglycerol-3-phosphate O-acyltransferase | fa6coa + 1-isohexadecanoyl-sn-glycerol 3-phosphate => CoA + 1,2-diisohexadecanoyl-sn-glycerol 3-phosphate | cytosol | 2.3.1.51 | - | -
isohexadecanoyl-phosphatidic acid phosphatase | H2O + 1,2-diisohexadecanoyl-sn-glycerol 3-phosphate => Phosphate + H+ + 1,2-Diisohexadecanoyl-sn-glycerol | cytosol | 3.1.3.4 | - | -
isohexadecanoyl-Diacylglycerol kinase | ATP + 1,2-Diisohexadecanoyl-sn-glycerol => ADP + 1,2-diisohexadecanoyl-sn-glycerol 3-phosphate | cytosol | 2.7.1.107 | - | -
fatty-acid-CoA ligase (octadecanoate transport via vectoral Co-A coupling) | ATP + CoA + H+ + ocdca => PPi + AMP + strcoa | cytosol | 6.2.1.3 | - | -
stearoyl-1-acylglycerol-3-phosphate O-acyltransferase | strcoa + 1-octadecanoyl-sn-glycerol 3-phosphate => CoA + 1,2-dioctadecanoyl-sn-glycerol 3-phosphate | cytosol | 2.3.1.51 | - | -
fatty-acid-CoA ligase (hexadecenoate transport via vectoral Co-A coupling) | ATP + CoA + H+ + hexadecenoate => PPi + AMP + Hexadecenoyl-CoA | cytosol | 6.2.1.3 | - | -
fatty-acid-CoA ligase (octadecenoate transport via vectoral Co-A coupling) | ATP + CoA + H+ + octadecenoate => PPi + AMP + Octadecenoyl-CoA | cytosol | 6.2.1.3 | - | -
Lysophospholipase L1 (2-acylglycerophosphotidate, n-C14:1) (periplasm) | H2O + 1-tetradec-7-enoyl-sn-glycerol 3-phosphate => H+ + Glycerol-3-phosphate + tetradecenoate | cytosol | 3.1.1.5 | - | -
fatty-acid-CoA ligase (tetradecenoate transport via vectoral Co-A coupling) | ATP + CoA + H+ + tetradecenoate => PPi + AMP + Tetradecenoyl-CoA | cytosol | 6.2.1.3 | - | -
Phosphatidate phosphatase (n-C18:1) | H2O + 1,2-dioctadec-11-enoyl-sn-glycerol 3-phosphate => Phosphate + H+ + 1,2-Diacyl-sn-glycerol dioctadec-11-enoyl | cytosol | 3.1.3.4 | - | -
diacylglycerol kinase (n-C18:1) | ATP + 1,2-Diacyl-sn-glycerol dioctadec-11-enoyl => ADP + 1,2-dioctadec-11-enoyl-sn-glycerol 3-phosphate | cytosol | 2.7.1.107 | - | -
Phosphatidate phosphatase (n-C14:1) | H2O + 1,2-ditetradec-7-enoyl-sn-glycerol 3-phosphate => Phosphate + H+ + 1,2-Diacyl-sn-glycerol ditetradec-7-enoyl | cytosol | 3.1.3.4 | - | -
diacylglycerol kinase (n-C14:1) | ATP + 1,2-Diacyl-sn-glycerol ditetradec-7-enoyl => ADP + 1,2-ditetradec-7-enoyl-sn-glycerol 3-phosphate | cytosol | 2.7.1.107 | - | -
1-tetradecanoyl-sn-glycerol 3-phosphate O-acyltransferase (n-C12:0) | Dodecanoyl-ACP + 1-dodecanoyl-sn-glycerol 3-phosphate => ACP + 1,2-didodecanoyl-sn-glycerol 3-phosphate | cytosol | 2.3.1.51 | - | -
Phosphatidate phosphatase (n-C12:0) | H2O + 1,2-didodecanoyl-sn-glycerol 3-phosphate => Phosphate + H+ + 1,2-Diacyl-sn-glycerol didodecanoyl | cytosol | 3.1.3.4 | - | -
diacylglycerol kinase (n-C12:0) | ATP + 1,2-Diacyl-sn-glycerol didodecanoyl => ADP + 1,2-didodecanoyl-sn-glycerol 3-phosphate | cytosol | 2.7.1.107 | - | -
Lysophospholipase L1 (2-acylglycerophosphotidate, n-C12:0) (periplasm) | H2O + 1-dodecanoyl-sn-glycerol 3-phosphate => H+ + Glycerol-3-phosphate + ddca | cytosol | 3.1.1.5 | - | -
fatty-acid-CoA ligase (dodecanoate transport via vectoral Co-A coupling) | ATP + CoA + H+ + ddca => PPi + AMP + Lauroyl-CoA | cytosol | 6.2.1.3 | - | -
Glycerone phosphate phosphohydrolase (alkaline optimum) | H2O + Glycerone-phosphate => Phosphate + H+ + Glycerone | cytosol | 3.1.3.1 | - | -
sn-Glycero-3-phospho-1-inositol glycerophosphohydrolase | H2O + sn-glycero-3-Phospho-1-inositol => Glycerol-3-phosphate + L-Inositol | cytosol | 3.1.4.44, 3.1.4.46 | - | -
5-Methyltetrahyfrofolate:(acceptor) oxidoreductase | 5-10-Methylenetetrahydrofolate + FADH2 <=> FAD + 5-Methyltetrahydrofolate | cytosol | 1.5.1.20, 1.7.99.5 | - | -
S-(5-deoxy-D-ribos-5-yl)-L-homocysteine homocysteine-lyase | H2O + S-Ribosylhomocysteine => D-Ribose + Homocysteine | cytosol | 4.4.1.21 | - | -
citrate hydro-lyase | Citrate <=> Isocitrate | cytosol | 4.2.1.3 | - | -
ATP:cellobiose 6-phosphotransferase | ATP + CELB => ADP + cellobiose 6-phoshate | cytosol | 2.7.1.85 | - | -
6-Phospho-beta-D-glucosyl-(1,4)-D-gluxose glucohydrolase | H2O + cellobiose 6-phoshate => D-Glucose + D-glucose-6-phosphate | cytosol | 3.2.1.86 | - | -
Amylomaltase (maltohexaose) | Maltose + Maltohexaose <=> D-Glucose + Maltoheptaose | cytosol | 2.4.1.25 | - | -
D-glucose O-acetyltransferase | Acetyl-CoA + D-Glucose => CoA + 6-Acetyl-D-glucose | cytosol | 2.3.1.79 | - | -
Glucokinase | ATP + D-Glucose => ADP + beta-D-Glucose 6-phosphate | cytosol | 2.7.1.2 | - | -
3-Phospho-D-glyceroyl phosphate phosphohydrolase | H2O + 1,3-Bisphospho-D-glycerate => Phosphate + 2 H+ + 3-Phosphoglycerate | cytosol | 3.6.1.7 | - | -
Lactose 6-phosphate galactohydrolase | H2O + Lactose-6-phosphate => Phosphate + H+ + LACT | cytosol | 3.2.1.23 | - | -
Lactose galactohydrolase | H2O + LACT => D-Glucose + Galactose | cytosol | 3.2.1.108, 3.2.1.23 | - | -
aldose-1-epimerase | beta D-Galactose <=> Galactose | cytosol | 5.1.3.3 | - | -
Pyrimidine-5'-nucleotide phosphoribo(deoxyribo)hydrolase | H2O + Pyrimidine 5'-nucleotide => 3 H+ + ribose-5-phosphate + Pyrimidine | cytosol | 3.2.2.10 | - | -
Purine nucleoside:orthophosphate ribosyltransferase | Phosphate + H+ + Nebularine <=> Purine + Ribose 1-phosphate | cytosol | 2.4.2.1 | - | -
Shikimate:NADP+ 5-oxidoreductase | NADPH + H+ + 5-Dehydroshikimate => NADP + Shikimate | cytosol | 1.1.1.25 | - | -
2-Acyl-sn-glycero-3-phosphocholine acylhydrolase | H2O + 3-Lysolecithin => Carboxylic acid + H+ + Glycerophosphocholine | cytosol | 3.1.1.5 | - | -
(R)-10-Hydroxystearate 10-hydro-lyase | H2O + Oleate => (R)-10-Hydroxystearate | cytosol | 4.2.1.53 | - | -
D-O-Phosphoserine phosphohydrolase | H2O + D-O-Phosphoserine => Phosphate + H+ + D-Serine | cytosol | 3.1.3.3 | - | -
dTDPglucose 4-epimerase | dTDPglucose <=> dTDP-galactose | cytosol | 5.1.3.2 | - | -
3'-Ribonucleotide phosphohydrolase | H2O + 3'-Ribonucleotide => Phosphate + H+ + Ribonucleoside | cytosol | 3.1.3.6 | - | -
(2R,3S)-2,3-dimethylmalate hydro-lyase (dimethylmaleate-forming) | (2R,3S)-2,3-Dimethylmalate <=> H2O + Dimethylmaleic acid | cytosol | 4.2.1.85 | - | -
Nucleoside-2',3'-cyclic-phosphate 3'-nucleotidohydrolase | H2O + 2',3'-Cyclic nucleotide => Nucleoside 3'-phosphate | cytosol | 3.1.4.16 | - | -
Galactosylglycerol galactohydrolase | H2O + Galactosylglycerol => Glycerol + Galactose | cytosol | 3.2.1.23 | - | -
(S,S)-Butane-2,3-diol:NAD+ oxidoreductase | NAD + (S,S)-2,3-Butanediol <=> NADH + H+ + (S)-Acetoin | cytosol | 1.1.1.76 | - | -
N-Acetylmuramoyl-Ala amidohydrolase | H2O + N-Acetylmuramoyl-Ala <=> L-Alanine + N-Acetyl-D-muramoate | cytosol | 3.5.1.28 | - | -
N-Acetylmuramoyl-Ala amidohydrolase | H2O + N-Acetylmuramoyl-Ala <=> L-Alanine + N-Acetylmuramate | cytosol | 3.5.1.28 | - | -
O-Succinylbenzoyl-CoA 1,4-dihydroxy-2-naphthoate-lyase | Succinylbenzoyl-CoA => CoA + 1-4-Dihydroxy-2-naphthoate | cytosol | 4.1.3.36 | - | -
Trihexosylceramide N-acetylhexosaminohydrolase | H2O + Globoside => N-Acetyl-D-chondrosamine + Trihexosylceramide | cytosol | 3.2.1.52 | - | -
3-Phospho-D-erythronate hydro-lyase | 3-Phospho-D-erythronate <=> H2O + Phosphoenol-4-deoxy-3-tetrulosonate | cytosol | 4.2.1.11 | - | -
(S)-4-Amino-5-oxopentanoate:NADP+ 5-oxidoreductase | NADP + Phosphate + L-Glutamate1-semialdehyde <=> NADPH + L-Glutamyl 1-phosphate | cytosol | 1.2.1.41 | - | -
Androstan-3alpha,17beta-diol:NAD+ oxidoreductase | NADH + H+ + Androstanolone => NAD + Androstan-3alpha,17beta-diol | cytosol | 1.1.1.53 | - | -
1-(1-Alkenyl)-sn-glycero-3-phosphocholine acylhydrolase | H2O + 1-Alkenylglycerophosphocholine => H+ + Glycerophosphocholine + Alkenate | cytosol | 3.1.1.5 | - | -
ATP:L-methione S-adenosyltransferase | H2O + ATP + Selenomethionine <=> Phosphate + PPi + Se-Adenosylselenomethionine | cytosol | 2.5.1.6 | - | -
dTDP-6-deoxy-L-mannose:NADP+ 4-oxidoreductase | NADPH + H+ + GDP-4-oxo-L-rhamnose => NADP + GDP-L-rhamnose | cytosol | 1.1.1.133 | - | -
rxn03282 | NAD + 5beta-Cholestane-3alpha,7alpha,26-triol <=> NADH + H+ + 3alpha,7alpha-Dihydroxy-5beta-cholestan-26-al | cytosol | 1.1.1.1 | - | -
Selenocystathionine Lysteine-lyase (deaminating) | H2O + Selenocystathionine <=> NH3 + 2-Oxobutyrate + Selenocysteine | cytosol | 4.4.1.1 | - | -
Bilirubin beta-diglucuronide glucuronosohydrolase | 2 H2O + 4 H+ + Bilirubin-bisglucuronoside => 2 Glucuronate + D-Urobilinogen | cytosol | 3.2.1.31 | - | -
Bilirubin beta-diglucuronide glucuronosohydrolase | 2 H2O + 6 H+ + Bilirubin-bisglucuronoside + Donor <=> 2 Glucuronate + D-Urobilinogen + Oxidized donor | cytosol | 1.-.-.-, 3.2.1.31 | - | -
Undecaprenyl-diphospho-N-acetylmuramoyl-(N-acetylglucosamine)- | ATP + NH3 + Undecaprenyl-diphospho-N-acetylmuramoyl--N-acetylglucosamine-L-ala-D-glu-meso-2-6-diaminopimeloyl-D-ala-D-ala => ADP + Phosphate + H+ + Undecaprenyl-diphospho-N-acetylmuramoyl-(N-acetylglucosamine)-L-alanyl-D-glutaminyl-meso-2,6-diaminopimeloyl-D-alanyl-D-alanine | cytosol | 6.3.1.2 | - | -
Gal-beta1->3GalNAc-beta1->4Gal-beta1->4Glc-beta1->1'Cer | H2O + GA1 => Galactose + GA2 | cytosol | 3.2.1.23 | - | -
beta-D-Galactosyl-1,4-beta-D-glucosylceramide | H2O + GA2 => N-Acetyl-D-chondrosamine + LacCer | cytosol | 3.2.1.52 | - | -
rxn03548 | trans-3-Chloro-2-propene-1-ol => 2 H+ + 3-Chloroallyl aldehyde | cytosol | 1.1.1.1 | - | -
rxn03549 | cis-3-Chloro-2-propene-1-ol => 2 H+ + 3-Chloroallyl aldehyde | cytosol | 1.1.1.1 | - | -
trans-hexaprenyltranstransferase | Isopentenyldiphosphate + all-trans-Hexaprenyl diphosphate => PPi + all-trans-Heptaprenyl diphosphate | cytosol | 2.5.1.30 | - | -
L-aspartate:NAD+ oxidoreductase (deaminating) | NADH + NH3 + Oxaloacetate + H+ => H2O + NAD + L-Aspartate | cytosol | 1.4.1.21 | - | -
L-aspartate:NADP+ oxidoreductase (deaminating) | NADPH + NH3 + Oxaloacetate + H+ => H2O + NADP + L-Aspartate | cytosol | 1.4.1.21 | - | -
di-trans,poly-cis-decaprenyl-diphosphate:isopentenyl-diphosphate | Isopentenyldiphosphate + all trans Decaprenyl diphosphate => PPi + Bactoprenyl diphosphate | cytosol | 2.5.1.31 | - | -
murein polymerizing transglycosylase 2 (three linked units) | Undecaprenyl-diphospho-N-acetylmuramoyl--N-acetylglucosamine-L-ala-D-glu-meso-2-6-diaminopimeloyl-D-ala-D-ala + two linked disacharide pentapeptide murein units (uncrosslinked, middle of chain) <=> Bactoprenyl diphosphate + three linked disacharide pentapeptide murein units (uncrosslinked, middle of chain) | cytosol | - | - | -
murein crosslinking transpeptidase 1A:(A2pm->D-ala) (periplasm) | three linked disacharide pentapeptide murein units (uncrosslinked, middle of chain) <=> 2 D-Alanine + three disacharide linked murein units (pentapeptide crosslinked tetrapeptide (A2pm->D-ala) tetrapeptide corsslinked tetrapeptide (A2pm->D-ala)) (middle of chain) | cytosol | - | - | -
murein D,D-carboxypeptidase (murein5px4p) (periplasm) | H2O + two disacharide linked murein units, pentapeptide crosslinked tetrapeptide (A2pm->D-ala) (middle of chain) <=> D-Alanine + two disacharide linked murein units, tetrapeptide corsslinked tetrapeptide (A2pm->D-ala) (middle of chain) | cytosol | 3.4.16.4 | - | -
murein D,D-carboxypeptidase (murein5px4px4p) (periplasm) | H2O + three disacharide linked murein units (pentapeptide crosslinked tetrapeptide (A2pm->D-ala) tetrapeptide corsslinked tetrapeptide (A2pm->D-ala)) (middle of chain) <=> D-Alanine + three disacharide linked murein units (tetrapeptide crosslinked tetrapeptide (A2pm->D-ala) & tetrapeptide corsslinked tetrapeptide (A2pm->D-ala)) (middle of chain) | cytosol | 3.4.16.4 | - | -
murein D,D-carboxypeptidase (murein5p5p) (periplasm) | H2O + two linked disacharide pentapeptide murein units (uncrosslinked, middle of chain) <=> D-Alanine + two linked disacharide pentapeptide and tetrapeptide murein units (uncrosslinked, middle of chain) | cytosol | 3.4.16.4 | - | -
murein D,D-carboxypeptidase (murein5p4p) (periplasm) | H2O + two linked disacharide pentapeptide and tetrapeptide murein units (uncrosslinked, middle of chain) <=> D-Alanine + two linked disacharide tetrapeptide murein units (uncrosslinked, middle of chain) | cytosol | 3.4.16.4 | - | -
murein D,D-carboxypeptidase (murein5p3p) (periplasm) | H2O + two linked disacharide pentapeptide and tripeptide murein units (uncrosslinked, middle of chain) <=> D-Alanine + two linked disacharide tetrapeptide and tripeptide murein units (uncrosslinked, middle of chain) | cytosol | 3.4.16.4 | - | -
murein L,D-carboxypeptidase (murein4p3p) (periplasm) | H2O + two linked disacharide tetrapeptide and tripeptide murein units (uncrosslinked, middle of chain) <=> D-Alanine + two linked disacharide tripeptide murein units (uncrosslinked, middle of chain) | cytosol | 3.4.17.13 | - | -
murein D,D-endopeptidase (murein5px4p) (periplasm) | H2O + two disacharide linked murein units, pentapeptide crosslinked tetrapeptide (A2pm->D-ala) (middle of chain) <=> two linked disacharide pentapeptide and tetrapeptide murein units (uncrosslinked, middle of chain) | cytosol | - | - | -
5'-ribonucleotide phosphohydrolase | H2O + 5'-Ribonucleotide => Phosphate + H+ + Ribonucleoside | cytosol | 3.1.3.5 | - | -
FACOAL140(ISO) | ATP + CoA + H+ + fa1 => PPi + AMP + fa1coa | cytosol | 6.2.1.3 | - | -
FACOAL150(anteiso) | ATP + CoA + H+ + fa4 => PPi + AMP + fa4coa | cytosol | 6.2.1.3 | - | -
FACOAL150(ISO) | ATP + CoA + H+ + fa3 => PPi + AMP + fa3coa | cytosol | 6.2.1.3 | - | -
FACOAL160(ISO) | ATP + CoA + H+ + fa6 => PPi + AMP + fa6coa | cytosol | 6.2.1.3 | - | -
FACOAL170(anteiso) | ATP + CoA + H+ + fa12 => PPi + AMP + fa12coa | cytosol | 6.2.1.3 | - | -
FACOAL170(ISO) | ATP + CoA + H+ + fa11 => PPi + AMP + fa11coa | cytosol | 6.2.1.3 | - | -
cysteine synthase (Thiosulfate) | H2S2O3 + O-Acetyl-L-serine + trdrd => Acetate + Sulfite + L-Cysteine + trdox | cytosol | 4.2.99.8, 2.5.1.47, 2.5.1.49 | - | -
thiazole phosphate synthesis (xylulose 5-phosphate), yeast-specific | Glycine + H+ + L-Cysteine + D-Xylulose5-phosphate + O-Acetyl-L-homoserine => 3 H2O + CO2 + NH3 + Pyruvate + Acetate + GABA + 4-Methyl-5--2-phosphoethyl-thiazole | cytosol | - | - | -
Acyl phosphate phosphohydrolase | H2O + Acyl phosphate => Phosphate + Carboxylic acid + 2 H+ | cytosol | 3.6.1.7 | - | -
3-Acylpyruvate acylhydrolase | H2O + 3-Acylpyruvate => Pyruvate + Carboxylic acid + H+ | cytosol | 3.7.1.5 | - | -
Secondary_alcohol:NAD+ oxidoreductase | NADH + H+ + Ketone => NAD + Secondary alcohol | cytosol | 1.1.1.1 | - | -
Orthophosphoric-monoester phosphohydrolase (alkaline optimum) | H2O + Phosphate monoester => Phosphate + Alcohol + H+ | cytosol | 3.1.3.1, 3.1.3.2 | - | -
Carboxylic-ester hydrolase | H2O + Carboxylic ester => Carboxylic acid + Alcohol + H+ | cytosol | 3.1.1.1 | - | -
2-Lysophosphatidylcholine acylhydrolase | 2 H2O + Lecithin => 2 Carboxylic acid + 2 H+ + Glycerophosphocholine | cytosol | 3.1.1.5 | - | -
(S)-2-Hydroxy-acid:oxygen 2-oxidoreductase | O2 + (S)-2-Hydroxyacid => H2O2 + 2-Oxo acid | cytosol | 1.1.3.15 | - | -